Organism: Marinobacter profundi. Proteins placed by automatic annotation (unreviewed entries).

Member: 6-carboxytetrahydropterin synthase (EC 4.1.2.50). Genes: CLH61_04885 (A0A2G1UPH3)
  7,8-dihydroneopterin 3'-triphosphate + H2O = 6-carboxy-5,6,7,8-tetrahydropterin + triphosphate + acetaldehyde + 2 H(+) [RHEA:27966]
Member: 7-carboxy-7-deazaguanine synthase (EC 4.3.99.3). Genes: queE (CLH61_08940, A0A2G1ULA4)
  6-carboxy-5,6,7,8-tetrahydropterin + H(+) = 7-carboxy-7-carbaguanine + NH4(+) [RHEA:27974]
Member: 7-cyano-7-deazaguanine synthase (EC 6.3.4.20). Genes: queC (CLH61_08935, A0A2G1UL71)
  7-carboxy-7-carbaguanine + NH4(+) + 2 ATP = 7-cyano-7-carbaguanine + 2 AMP + 2 diphosphate + 2 H(+) [RHEA:27982]

Pathway: 7-cyano-7-deazaguanine biosynthesis (purine metabolism) in Marinobacter profundi.
